One subsystem of EMBL GEMs Neisseria canis ATCC 14687, a genome-scale metabolic model of Neisseria canis ATCC 14687: 19 reactions and 12 genes.
The model file names no subsystems; reactions are grouped by the subsystem or pathway that their identifiers have in BiGG, VMH, KEGG or MetaCyc, so a group may be only a fragment of its pathway.

- H2O + (S)-3-Hydroxyisobutyryl-CoA → Coenzyme A + H+ + 3-Hydroxy-2-methylpropanoate in the cytosol. 3-hydroxyisobutyryl-CoA hydrolase (EC 3.1.2.4), no gene assigned.
- Nicotinamide adenine dinucleotide + 3-Hydroxy-2-methylpropanoate → H+ + Nicotinamide adenine dinucleotide - reduced + (S)-Methylmalonate semialdehyde in the cytosol. 3-hydroxyisobutyrate dehydrogenase (EC 1.1.1.35), encoded by WP_085415495.1.
- H+ + 2 Pyruvate → (S)-2-Acetolactate + CO2 in the cytosol. Acetolactate synthase (EC 2.2.1.6), encoded by WP_085416472.1 and WP_085416473.1.
- (R)-2,3-Dihydroxy-3-methylbutanoate + Nicotinamide adenine dinucleotide phosphate ⇌ (S)-2-Acetolactate + H+ + Nicotinamide adenine dinucleotide phosphate - reduced in the cytosol. Ketol-acid reductoisomerase (2,3-dihydroxy-3-methylbutanoate) (EC 1.1.1.86), encoded by WP_085416475.1.
- O2 + 2 Isobutyryl-CoA → 2 H2O + 2 2-Methylprop-2-enoyl-CoA in the cytosol. Acyl CoA dehydrogenase  isobutyryl CoA (EC 1.3.99.2), no gene assigned.
- (R)-2,3-Dihydroxy-3-methylbutanoate → 3-Methyl-2-oxobutanoate + H2O in the cytosol. Dihydroxy-acid dehydratase (2,3-dihydroxy-3-methylbutanoate) (EC 4.2.1.9), encoded by WP_085417298.1.
- 3-Methyl-2-oxobutanoate + Acetyl-CoA + H2O → 3-Carboxy-3-hydroxy-4-methylpentanoate + Coenzyme A + H+ in the cytosol. 2-isopropylmalate synthase (EC 2.3.3.13), encoded by WP_085415649.1.
- 2-Isopropylmaleate + H2O ⇌ 3-Carboxy-3-hydroxy-4-methylpentanoate in the cytosol. 2-isopropylmalate hydratase (EC 4.2.1.33), encoded by WP_085417046.1 or (WP_085417044.1 and WP_085417046.1).
- 2-Oxoglutarate + L-Valine ⇌ 3-Methyl-2-oxobutanoate + L-Glutamate in the cytosol. Valine transaminase (EC 2.6.1.6), encoded by WP_085415745.1.
- 2-Oxoglutarate + L-Isoleucine ⇌ (S)-3-Methyl-2-oxopentanoate + L-Glutamate in the cytosol. Isoleucine transaminase (EC 2.6.1.42), encoded by WP_085415745.1.
- 2-Oxoglutarate + L-Leucine ⇌ 4-Methyl-2-oxopentanoate + L-Glutamate in the cytosol. Leucine transaminase (EC 2.6.1.67), encoded by WP_085415745.1.
- 4-Methyl-2-oxopentanoate + L-Glutamate → 2-Oxoglutarate + L-Leucine in the cytosol. Leucine transaminase (irreversible) (EC 2.6.1.67), encoded by WP_085416610.1.
- 3-Carboxy-2-hydroxy-4-methylpentanoate + Nicotinamide adenine dinucleotide → 3-Carboxy-4-methyl-2-oxopentanoate + H+ + Nicotinamide adenine dinucleotide - reduced in the cytosol. 3-isopropylmalate dehydrogenase (EC 1.1.1.85), encoded by WP_085417042.1.
- 3-Carboxy-4-methyl-2-oxopentanoate + H+ → 4-Methyl-2-oxopentanoate + CO2 in the cytosol. 2-Oxo-4-methyl-3-carboxypentanoate decarboxylation (EC 1.1.1.85), spontaneous (no gene).
- 3-Carboxy-2-hydroxy-4-methylpentanoate ⇌ 2-Isopropylmaleate + H2O in the cytosol. 3-isopropylmalate dehydratase (EC 4.2.1.33), encoded by WP_085417046.1 or (WP_085417044.1 and WP_085417046.1).
- L-Threonine → 2-Oxobutanoate + Ammonium in the cytosol. L-threonine deaminase (EC 4.3.1.19), encoded by WP_085417385.1.
- 2-Oxobutanoate + H+ + Pyruvate → (S)-2-Aceto-2-hydroxybutanoate + CO2 in the cytosol. 2-aceto-2-hydroxybutanoate synthase (EC 2.2.1.6), encoded by WP_085416472.1 and WP_085416473.1.
- (S)-2-Aceto-2-hydroxybutanoate + H+ + Nicotinamide adenine dinucleotide phosphate - reduced ⇌ (R)-2,3-Dihydroxy-3-methylpentanoate + Nicotinamide adenine dinucleotide phosphate in the cytosol. Ketol-acid reductoisomerase (2-Acetolactate) (EC 1.1.1.86), encoded by WP_085416475.1.
- (R)-2,3-Dihydroxy-3-methylpentanoate → (S)-3-Methyl-2-oxopentanoate + H2O in the cytosol. Dihydroxy-acid dehydratase (2,3-dihydroxy-3-methylpentanoate) (EC 4.2.1.9), encoded by WP_085417298.1.

Subsystem: Valine, leucine, and isoleucine metabolism